Organism: Setaria italica

Inferred computationally, by protein orthology, from the curated rice pathway; names of forms and residue numbers follow that pathway's proteins.

Steps (the source gives no order):

Reaction 1: Degradation of isopentenyladenine
Inputs: H+ + H2O + FAD + isopentenyladenine
Outputs: FADH2 + 3-methyl-2-butenal + Adenine
Location: endoplasmic reticulum lumen
Catalysed by: CKX3 (LOC101777277), cytokinin dehydrogenase activity (EC 1.5.99.12)
Where:
  isopentenyladenine = N(6)-dimethylallyladenine
  3-methyl-2-butenal = 3-methylbut-2-enal

Reaction 2: Degradation of trans-zeatin
Inputs: H+ + H2O + FAD + trans-zeatin
Outputs: FADH2 + Adenine + 3-methyl-4-trans-hydroxy-2-butenal
Location: endoplasmic reticulum lumen

Reaction 3: Degradation of trans-zeatin riboside
Inputs: H+ + H2O + FAD + trans-zeatin riboside
Outputs: FADH2 + adenosine + 3-methyl-4-trans-hydroxy-2-butenal
Location: endoplasmic reticulum lumen
Where:
  trans-zeatin riboside = 9-ribosyl-trans-zeatin

Members (1): LOC101777277

These steps make up the pathway: Regulation of lemma joint development and leaf angle by cytokinin
Plant Reactome R-SIT-9828944; GO: gravitropism (GO:0009630)

Parent pathway: Shoot gravitropism: development, growth, and architecture of shoot in response to gravity